L-phenylalanine biosynthesis in Brachybacterium vulturis

Class: Amino-acid biosynthesis. Proteins placed by automatic annotation (unreviewed entries).

Sub-pathway: phenylpyruvate from prephenate
Step 1 of 1: prephenate dehydratase (EC 4.2.1.51). Genes: pheA (CFK38_16025, A0A291GRK0)
  prephenate + H(+) = 3-phenylpyruvate + CO2 + H2O [RHEA:21648]
